Archaella in Halopenitus persicus CBA1233

Genome GCF_002355635.1 (Euryarchaeota); 5 of 14 orthologous groups present.

- ArlJ, Archaellum membrane component ArlJ/FlaJ (COG1955): CPZ00_RS08025 (WP_096390416.1, 678 aa), CPZ00_RS10245 (WP_233255074.1, 703 aa), CPZ00_RS12635 (WP_096391202.1, 679 aa), CPZ00_RS12850 (WP_096391241.1, 718 aa)
- AbfR1, Transcriptional regulator of archaellar biosynthesis/biofilm formation AfbR (COG3355): CPZ00_RS08575 (WP_021075055.1, 133 aa)
- ArnR, Transcriptional regulator of archaellar expression ArnR (COG4742): CPZ00_RS00045 (WP_096388802.1, 91 aa), CPZ00_RS03365 (WP_157744167.1, 115 aa), CPZ00_RS04585 (WP_096389833.1, 122 aa), CPZ00_RS05770 (WP_157744195.1, 114 aa), CPZ00_RS10215 (WP_096390786.1, 304 aa), CPZ00_RS13880 (WP_233255100.1, 187 aa), CPZ00_RS13915 (WP_096391424.1, 285 aa), CPZ00_RS13920 (WP_096391425.1, 169 aa), CPZ00_RS14010 (WP_096391443.1, 64 aa)
- ArlK, Pre-archaellin peptidase ArlK/FlaK/PibD, includes N-terminal A24 peptidase domain (COG6082): CPZ00_RS06345 (WP_096390131.1, 365 aa)
- TbsP, Regulator of haloarchaeal motility, adhesion and cell morphology (COG6084): CPZ00_RS04700 (WP_096389855.1, 272 aa)
Not found in this genome: ArlA (COG1681), ArlH (COG2874), ArlD (COG3351), ArlC (COG3352), ArlF (COG3353), ArlG (COG3354), ArlX (COG6090), CheF (COG2469), EarA (COG3373)
